MapMan bin: Chromatin organisation > post-translational histone modification > histone phosphorylation
Species: Carica papaya
Database: MapMan bin assignment (PLAZA 5.0)
Identifier: 12.3.5
Parent bin: Chromatin organisation > post-translational histone modification
Child terms with annotated genes: Chromatin organisation > post-translational histone modification > histone phosphorylation > protein kinase (AURORA) (2); Chromatin organisation > post-translational histone modification > histone phosphorylation > protein kinase (MLK) (4); Chromatin organisation > post-translational histone modification > histone phosphorylation > protein kinase (Haspin) (1)

Chromatin organisation > post-translational histone modification > histone phosphorylation > protein kinase (AURORA) (2):
- Cpa.g.sc18.142
- Cpa.g.sc1868.3

Chromatin organisation > post-translational histone modification > histone phosphorylation > protein kinase (MLK) (4):
Cpa.g.sc51.113 Cpa.g.sc7.204 Cpa.g.sc119.90 Cpa.g.sc109.9

Chromatin organisation > post-translational histone modification > histone phosphorylation > protein kinase (Haspin) (1):
- Cpa.g.sc48.218
